Organism: Pedobacter soli. Proteins placed by automatic annotation (unreviewed entries).

Sub-pathway: L-threonine from L-aspartate
Step 1 of 5: aspartate kinase (EC 2.7.2.4). Genes: SAMN04488024_101306 (A0A1G6J0Q7), SAMN04488024_108159 (A0A1G6Y7C0)
  L-aspartate + ATP = 4-phospho-L-aspartate + ADP [RHEA:23776]
Step 1 of 5: aspartate kinase (EC 2.7.2.4); homoserine dehydrogenase (EC 1.1.1.3). Genes: SAMN04488024_105176 (A0A1G6TZ39)
  L-aspartate + ATP = 4-phospho-L-aspartate + ADP [RHEA:23776]
  L-homoserine + NAD(+) = L-aspartate 4-semialdehyde + NADH + H(+) [RHEA:15757]
  L-homoserine + NADP(+) = L-aspartate 4-semialdehyde + NADPH + H(+) [RHEA:15761]
Step 2 of 5: aspartate-semialdehyde dehydrogenase (EC 1.2.1.11). Genes: asd (SAMN04488024_11127, A0A1G6ZSW1)
  L-aspartate 4-semialdehyde + phosphate + NADP(+) = 4-phospho-L-aspartate + NADPH + H(+) [RHEA:24284]
Step 3 of 5: homoserine dehydrogenase (EC 1.1.1.3). Genes: SAMN04488024_104385 (A0A1G6SVM7)
  L-homoserine + NADP(+) = L-aspartate 4-semialdehyde + NADPH + H(+) [RHEA:15761]
Step 4 of 5: homoserine kinase (EC 2.7.1.39). Genes: thrB (SAMN04488024_105178, A0A1G6TZB6)
  L-homoserine + ATP = O-phospho-L-homoserine + ADP + H(+) [RHEA:13985]
Step 5 of 5: threonine synthase (EC 4.2.3.1). Genes: SAMN04488024_105179 (A0A1G6U1P0)
  O-phospho-L-homoserine + H2O = L-threonine + phosphate [RHEA:10840]

Pathway: L-threonine biosynthesis (amino-acid biosynthesis) in Pedobacter soli.
